3,4-dihydroxybenzoate biosynthesis in Pseudomonas moraviensis

Class: Aromatic compound metabolism. Proteins placed by automatic annotation (unreviewed entries).

Sub-pathway: 3,4-dihydroxybenzoate from 3-dehydroquinate
Step 2 of 2: 3-dehydroshikimate dehydratase (EC 4.2.1.118). Genes: CKQ80_18130 (A0A2A2PNU2)
  3-dehydroshikimate = 3,4-dihydroxybenzoate + H2O [RHEA:24848]
